Gut microbiome atlas model msp_1886: D-Alanine metabolism
Organism: Atopobiaceae sp1 (metagenomic species pangenome msp_1886)
3 reactions.
The model file names no subsystems; reactions are grouped by the subsystem or pathway that their identifiers have in BiGG, VMH, KEGG or MetaCyc, so a group may be only a fragment of its pathway.

- L-Alanine ⇌ D-Alanine in the cytosol. L-Alanine racemase (EC 5.1.1.1), no gene assigned.
- ATP + 2 D-Alanine → ADP + Phosphate + H+ + Ala-Ala in the cytosol. D-AlanineD-Alanine ligase (ADP-forming) (EC 6.3.2.4), no gene assigned.
- ATP + D-Alanine + (Ribitol phosphate)n ⇌ PPi + AMP + O-D-Alanyl-poly(ribitol phosphate) in the cytosol. D-Alanine:poly(ribitol phosphate) ligase (AMP-forming) (EC 6.1.1.13), no gene assigned.